PpGpp biosynthesis in Actinomyces howellii

Class: Purine metabolism. Proteins placed by automatic annotation (unreviewed entries).

Sub-pathway: ppGpp from GTP
Step 1 of 2: GTP diphosphokinase (EC 2.7.6.5). Genes: relA (NCTC11636_00280, A0A3S4RV38)
  GTP + ATP = guanosine 3'-diphosphate 5'-triphosphate + AMP [RHEA:22088]
